Neuroactive ligand-receptor interaction - Pseudoliparis swirei (Mariana hadal snailfish)
KEGG pathway pswi04080
Organism: Pseudoliparis swirei (Mariana hadal snailfish) (Eukaryotes > Animals > Fishes > other Teleostei)
Projected from a reference pathway through KEGG orthologs, so not all of it need apply to this organism.
Class: Environmental Information Processing > Signaling molecules and interaction

Interactions and regulation (reference wiring, genes placed by orthology)
* Acetylcholine activates chrm3b group (chrm3b, chrm2a, chrm3a, chrm4b, chrm5a, chrm5b, 130195472 [CHRM2]).
* L-Adrenaline/L-Noradrenaline activates adra1aa group (adra1aa, adra1ab, adra2a, adra2b, adra2c, adra2db, adrb1, adrb2a, adrb3a, 130190290 [ADRA1B], 130209191 [ADRA1B], 130206789 [ADRA2A], 130205530 [ADRA2B], 130193017 [ADRA2C], 130211881 [ADRA2C], 130191850 [ADRB2]).
* Dopamine activates drd1b group (drd1b, drd2l, drd2a, drd3, drd4b, drd5a, 130189880 [DRD1], 130209731 [DRD1], 130194959 [DRD2], 130207133 [DRD5]).
* ghrl activates ghsra.
* pomca/130202533 [POMC] activates mc2r/mc4r/mc5ra.
* zmp:0000001088 group (zmp:0000001088, f2, plg, 130189723 [PRSS1_2_3], 130200070 [PRSS1_2_3], 130212875 [PRSS1_2_3], 130212876 [PRSS1_2_3], 130212877 [PRSS1_2_3], 130212878 [PRSS1_2_3], 130212879 [PRSS1_2_3], 130213337 [PRSS1_2_3], 130213338 [PRSS1_2_3], 130197943 [PRSS1_2_3], 130197243 [GZMA]) activates f2r group (f2r, f2rl1.1, f2rl2, 130205260 [F2R], 130205413 [F2RL1], 130205229 [F2RL2]).
* uts2d/130199343 [UTS2] activates uts2r1/uts2r3/130203832 [UTS2R].
* avp activates avpr1aa group (avpr1aa, avpr2b.1, 130200564 [AVPR1A], 130199295 [AVPR2], 130199777 [AVPR2]).
* Anandamide/2-Arachidonoylglycerol activates cnr1/cnr2/130201746 [CNR1].
* 2-Acetyl-1-alkyl-sn-glycero-3-phosphocholine activates ptafr.
* calca group (calca, adma, admb, adm2b, adm2a, 130195642 [CALC], 130200802 [IAPP]) activates calcr group (calcr, calcrla, calcrl2, 130204402 [CALCRL]).
* crhb group (crhb, ucn1, ucn3l, 130190943 [CRH], 130209005 [UCN2_3]) activates 130203758 [CRHR1].
* Calcitonin activates calcr group.
* 130204308 [LYPD6] activates chrna2b group (chrna2b, chrna4b, chrna5, chrna6, chrna11, chrna9a, chrnb1, chrnb1l, chrnb5a, chrnb2, chrnb4, chrnd, chrne, chrng, 130207049 [CHRNA1], 130208873 [CHRNA1], 130192201 [CHRNA3], 130209512 [CHRNA6], 130192291 [CHRNA7], 130212777 [CHRNA7], 130209805 [CHRNA7], 130209639 [CHRNA9], 130191097 [CHRNA10], 130210803 [CHRNA10], 130189706 [CHRNB3], 130209806 [CHRNB3]).
* N-Acetylaspartylglutamate activates grin1b group (grin1b, grin1a, grin2aa, grin2bb, grin2ca, grin2db, grin2da, grin3a, grin3ba, 130203551 [GRIN2C]).
* 4-Aminobutanoate activates gabra3 group (gabra3, gabra5, gabra4, gabra6a, gabra1, gabra6b, gabrb2a, gabrg2, gabrzb, gabrp, gabrr3a, gabrb4, 130209916 [GABRA], 130204432 [GABRA], 130204431 [GABRB], 130212186 [GABRB], 130199843 [GABRD], 130204581 [GABRG], 130206612 [GABRR], 130201596 [GABRR], 130202038 [GABRR], 130202401 [GABRR]).
* Acetylcholine activates chrna2b group.
* Serotonin activates htr1aa group (htr1aa, htr1b, htr1d, htr1ab, htr1fa, htr2b, htr2cl1, htr4, htr5ab, htr6, htr7c, 130202176 [HTR1], 130202536 [HTR1], 130205434 [HTR2], si:dkey-247m21.3, 130207591 [HTR7]).
* Histamine activates hrh1 group (hrh1, hrh2b, hrh2a, 130194478 [HRH3], 130198539 [HRH3]).
* Tyramine/Tryptamine/Octopamine activates 130190374 [TAAR] group (130190374 [TAAR], 130206336 [TAAR], 130206377 [TAAR], 130206384 [TAAR], 130206446 [TAAR], 130206476 [TAAR], 130206523 [TAAR], 130206597 [TAAR], 130206637 [TAAR], 130206800 [TAAR], 130206864 [TAAR], 130206919 [TAAR], 130207387 [TAAR], 130202254 [TAAR], 130202795 [TAAR], 130202824 [TAAR], 130202831 [TAAR], 130202836 [TAAR], 130202840 [TAAR], 130202846 [TAAR], 130204675 [TAAR], 130204706 [TAAR], 130212172 [TAAR]).
* nmu/nms activates nmur1a/nmur3/130207198 [NMUR1].
* npffl/npvf activates npffr1l2/npffr2a/130189784 [NPFFR2].
* prlh2 activates prlhr2a/prlh2r/130205768 [PRLHR].
* pmchl activates mchr1a.
* gnrh3/gnrh2 activates gnrhr4 group (gnrhr4, 130197161 [GNRHR], 130192542 [GNRHR], 130213172 [GNRHR]).
* trh activates trhrb group (trhrb, trhr2, trhra, 130199776 [TRHR]).
* gcgb/130204653 [GCG] activates gcgrb/gcgra.
* ATP/UTP/ADP activates p2rx1 group (p2rx1, p2rx2, p2rx3a, p2rx5, p2rx7, 130189464 [P2RX3], 130189868 [P2RX3], 130211173 [P2RX5]).
* L-Glutamate activates gria1a group (gria1a, gria2b, gria3a, gria4b, gria4a, grik1a, grik2, grik3, grik5, grid1a, grid2, grin1b, grin1a, grin2aa, grin2bb, grin2ca, grin2db, grin2da, grin3a, grin3ba, 130189966 [GRIA2], 130210077 [GRIA3], 130211103 [GRIK1], 130202784 [GRIK2], 130211331 [GRIK4], 130203551 [GRIN2C]).
* L-Aspartate activates gria1a group.
* L-Cysteate activates gria1a group.
* L-Homocysteic acid activates gria1a group.
* apela activates aplnr2/130196601 [APLNR]/130205256 [APLNR].
* agt activates agtr1b/agtr2.
* apln activates aplnr2/130196601 [APLNR]/130205256 [APLNR].
* npy group (npy, pyya, pyyb, 130212969 [NPY]) activates npy8br group (npy8br, npy2r, npy2rl, gpr83, 130207329 [NPY4R]).
* npb/130189266 [NPB] activates npbwr2b.
* cga activates fshr.
* lhb/cga activates lhcgr.
* tshba group (tshba, cga, 130192763 [TSHB], 130199390 [TSHB]) activates tshr/130205294 [TSHR].
* gpha2/gphb5/130211989 [GPHB5] activates tshr/130205294 [TSHR].
* Melatonin activates mtnr1aa/mtnr1bb.
* 1-Acyl-sn-glycerol 3-phosphate activates lpar4 group (lpar4, lpar5b, lpar1, lpar2b, lpar2a, lpar3, 130200055 [LPAR4]).
* ghrh activates ghrhrl.
* pth2 activates pth3r/pth1r/pth2ra.
* adcyap1a/adcyap1b activates adcyap1r1b.
* Glycine activates glra1 group (glra1, glra2, glrbb, 130190634 [GLRB]).
* beta-Alanine activates glra1 group.
* Taurine activates glra1 group.
* N-Arachidonyldopamine activates trpv1.
* nmbb/grp activates grpr/130202978 [NMBR].
* kng1 activates bdkrb2/130202036 [BDKRB2].
* Bombesin activates grpr/130202978 [NMBR].
* nts activates 130199724 [NTSR1].
* pomca group (pomca, pdyn, pnoca, pnocb, 130202533 [POMC], 130197870 [PENK]) activates oprd1a group (oprd1a, oprd1b, oprk1, oprm1, oprl1, 130206143 [OPRK1]).
* qrfp activates qrfprb.
* Morphine activates oprd1a group.
* Endomorphin-1/Endomorphin-2 activates oprd1a group.
* Prostaglandin E2 activates ptger1c group (ptger1c, ptger2a, ptger3, ptger4a, ptger4c, 130190363 [PTGER1], 130188773 [PTGER1], 130194407 [PTGER4], 130205150 [PTGER4]).
* Sphingosine 1-phosphate/Sphinganine 1-phosphate activates s1pr1 group (s1pr1, s1pr2, s1pr4, s1pr5a, s1pr5b, 130205467 [S1PR3]).
* Leukotriene B4 activates ltb4r2b/130192755 [LTB4R1]/130192925 [LTB4R1].
* N-Oleoyldopamine activates trpv1.
* Anandamide activates trpv1.
* Porphyrin activates tspo.
* Palmitoylethanolamide activates trpv1.
* c5 activates c5ar1.
* cckb/130189497 [CCK]/130213049 [CCK] activates cckbrb/cckbra/cckar.
* 130197322 [OXT] activates oxtra/130208922 [OXTR].
* sst7 activates sstr1b group (sstr1b, sstr3a, sstr5, 130188923 [SSTR2], 130203714 [SSTR2], 130203997 [SSTR2], 130188530 [SSTR5]).
* hcrt activates hcrtr2.
* Prostaglandin F2alpha activates ptgfr.
* Prostaglandin I2 activates ptgir.
* Thromboxane A2 activates tbxa2r.
* rln3b group (rln3b, rln3a, rln1, insl5a, insl3) activates rxfp1 group (rxfp1, rxfp2a, rxfp3.3a1, rxfp3.2b, rxfp3, 130192952 [RXFP3], 130195275 [RXFP3]).
* L-Glutamate/L-Aspartate/L-Cysteate activates grm1b group (grm1b, grm1a, grm2a, grm3, grm5a, grm5b, grm6b, grm7, grm8a, 130208954 [GRM4], 130199669 [GRM4], 130194729 [GRM8]).
* smtla activates ghra/ghrb/130204602 [GHR].
* Cortisol activates nr3c1/130191540 [NR3C1].
* Triiodothyronine/Thyroxine activates thrb/130190476 [THRA]/130203176 [THRA].
* edn1 group (edn1, edn2, edn3b, 130188015 [EDN2], 130208434 [EDN3]) activates ednraa group (ednraa, ednrba, 130209926 [EDNRB], 130204343 [EDNRB]).
* gal activates galr2b group (galr2b, 130213369 [GALR1], 130199925 [GALR1], 130194958 [GALR2]).
* spx activates galr2b group.
* tac1 activates tacr1a.
* tac1 activates tacr2.
* tac3a activates tacr3l/130191023 [TACR3].
* Adenosine activates adora1b group (adora1b, adora2aa, adora2ab, adora2b, 130200028 [ADORA1], 130208020 [ADORA1], 130208221 [ADORA1], 130208942 [ADORA1]).
* ATP/UTP/ADP activates p2ry1 group (p2ry1, p2ry4, lpar6a, lpar4, lpar5b, p2ry8, 130211338 [P2RY2], 130195633 [P2RY1], 130200086 [P2RY1], 130208530 [P2RY1], 130198932 [P2RY1], si:dkey-6n21.13, 130211091 [P2RY6], 130191682 [LPAR6], 130191683 [LPAR6], si:dkey-3k24.8, 130200055 [LPAR4], 130210505 [P2RY14], 130210765 [P2RY13], 130210828 [P2RY13]).
* Leukotriene C4/Leukotriene D4/Leukotriene E4 activates 130209593 [CYSLTR1]/130212229 [CYSLTR1]/130212234 [CYSLTR1].
* 4-Aminobutanoate activates gabbr1a/gabbr2/gpr156.
* Progesterone activates pgrmc1/pgrmc2.
* Progesterone activates paqr6/paqr9.
* Progesterone activates the complex of pgrmc1/pgrmc2 + tmem97.

Genes
* chrm3b (130203969): muscarinic acetylcholine receptor M3 [K04129]
* 130195472: muscarinic acetylcholine receptor M2-like [K04130]
* chrm2a (130200275): muscarinic acetylcholine receptor M2a isoform X1 [K04130]
* chrm3a (130206809): muscarinic acetylcholine receptor M3 [K04131]
* chrm4b (130194937): muscarinic acetylcholine receptor M2 [K04132]
* chrm5a (130201418): muscarinic acetylcholine receptor M5a isoform X1 [K04133]
* chrm5b (130202766): muscarinic acetylcholine receptor M5b [K04133]
* adra1aa (130196921): adrenoceptor alpha 1Aa [K04135]
* adra1ab (130205403): alpha-1A adrenergic receptor [K04135]
* 130190290: alpha-1A adrenergic receptor-like [K04136]
* 130209191: alpha-1A adrenergic receptor-like [K04136]
* adra2a (130190724): alpha-2A adrenergic receptor [K04138]
* 130206789: alpha-2A adrenergic receptor-like [K04138]
* adra2b (130197179): alpha-2B adrenergic receptor [K04139]
* 130205530: alpha-2B adrenergic receptor [K04139]
* 130193017: alpha-2Db adrenergic receptor-like [K04140]
* adra2c (130189513): alpha-2C adrenergic receptor [K04140]
* adra2db (130210031): alpha-2Db adrenergic receptor [K04140]
* 130211881: alpha-2 adrenergic receptor [K04140]
* adrb1 (130203603): beta-1 adrenergic receptor [K04141]
* 130191850: beta-2 adrenergic receptor-like [K04142]
* adrb2a (130209571): adrenoceptor beta 2, surface a [K04142]
* adrb3a (130196848): adrenoceptor beta 3a [K04143]
* drd1b (130191750): dopamine receptor D1b [K04144]
* 130189880: D(1)-like dopamine receptor [K04144]
* 130209731: D(1) dopamine receptor-like [K04144]
* 130194959: LOW QUALITY PROTEIN: dopamine D2-like receptor [K04145]
* drd2l (130213106): LOW QUALITY PROTEIN: dopamine receptor D2 like [K04145]
* drd2a (130210999): dopamine receptor D2a [K04145]
* drd3 (130206158): D(3) dopamine receptor isoform X1 [K04146]
* drd4b (130193027): dopamine receptor D4b [K04147]
* 130207133: D(1)-like dopamine receptor [K05840]
* drd5a (130208473): D(1B) dopamine receptor [K05840]
* hrh1 (130208673): histamine H1 receptor [K04149]
* hrh2b (130188808): histamine receptor H2b [K04150]
* hrh2a (130210033): histamine receptor H2a isoform X1 [K04150]
* 130194478: histamine H3 receptor [K04151]
* 130198539: histamine H3 receptor [K04151]
* htr1aa (130197068): 5-hydroxytryptamine (serotonin) receptor 1A a [K04153]
* htr1b (130201563): 5-hydroxytryptamine receptor 1B [K04153]
* htr1d (130201588): 5-hydroxytryptamine receptor 1D [K04153]
* 130202176: 5-hydroxytryptamine receptor 1B-like [K04153]
* 130202536: 5-hydroxytryptamine receptor 1E [K04153]
* htr1ab (130205121): 5-hydroxytryptamine (serotonin) receptor 1A b [K04153]
* htr1fa (130205465): 5-hydroxytryptamine receptor 1F [K04153]
* htr2b (130193466): 5-hydroxytryptamine receptor 2B [K04157]
* htr2cl1 (130211851): 5-hydroxytryptamine (serotonin) receptor 2C, G protein-coupled-like 1 [K04157]
* 130205434: 5-hydroxytryptamine receptor 2A-like [K04157]
* si:dkey-247m21.3 (130205739): 5-hydroxytryptamine receptor 4 isoform X1 [K04160]
* htr4 (130209582): 5-hydroxytryptamine receptor 4 [K04160]
* htr5ab (130206282): 5-hydroxytryptamine (serotonin) receptor 5A, genome duplicate b isoform X1 [K04161]
* htr6 (130200006): 5-hydroxytryptamine receptor 6 [K04162]
* htr7c (130197085): 5-hydroxytryptamine receptor 7 [K04163]
* 130207591: 5-hydroxytryptamine receptor 7 [K04163]
* 130190374: LOW QUALITY PROTEIN: trace amine-associated receptor 13c-like [K05051]
* 130206336: trace amine-associated receptor 13c-like [K05051]
* 130206377: trace amine-associated receptor 13c-like [K05051]
* 130206384: trace amine-associated receptor 13c-like [K05051]
* 130206446: trace amine-associated receptor 13c-like [K05051]
* 130206476: trace amine-associated receptor 13c-like [K05051]
* 130206523: trace amine-associated receptor 13c-like [K05051]
* 130206597: trace amine-associated receptor 13c-like [K05051]
* 130206637: trace amine-associated receptor 13c-like [K05051]
* 130206800: trace amine-associated receptor 13c-like [K05051]
* 130206864: trace amine-associated receptor 13c-like [K05051]
* 130206919: trace amine-associated receptor 13c-like [K05051]
* 130207387: trace amine-associated receptor 13c-like [K05051]
* 130202254: trace amine-associated receptor 13c-like [K05051]
* 130202795: trace amine-associated receptor 13c-like [K05051]
* 130202824: trace amine-associated receptor 8c-like [K05051]
* 130202831: trace amine-associated receptor 13c-like [K05051]
* 130202836: trace amine-associated receptor 13c-like [K05051]
* 130202840: trace amine-associated receptor 13c-like [K05051]
* 130202846: trace amine-associated receptor 13c-like [K05051]
* 130204675: trace amine-associated receptor 13c-like [K05051]
* 130204706: trace amine-associated receptor 3-like [K05051]
* 130212172: trace amine-associated receptor 1-like [K05051]
* agt (130207077): angiotensinogen [K09821]
* agtr1b (130206543): type-1 angiotensin II receptor [K04166]
* agtr2 (130209572): type-2 angiotensin II receptor [K04167]
* apln (130209620): apelin [K05225]
* apela (130189793): apelin receptor early endogenous ligand [K25355]
* 130196601: apelin receptor A [K04174]
* aplnr2 (130194955): apelin receptor 2 [K04174]
* 130205256: apelin receptor B-like [K04174]
* nmbb (130193158): neuromedin Bb [K05223]
* grp (130205717): LOW QUALITY PROTEIN: gastrin-releasing peptide [K05224]
* 130202978: neuromedin-B receptor-like [K04168]
* grpr (130192661): gastrin-releasing peptide receptor [K04169]
* kng1 (130193755): kininogen-1 [K03898]
* bdkrb2 (130201581): B2 bradykinin receptor [K03916]
* 130202036: B1 bradykinin receptor-like [K03916]
* 130189682: complement C3-like isoform X1 [K03990]
* c5 (130196755): complement C5 [K03994]
* c5ar1 (130210606): C5a anaphylatoxin chemotactic receptor 1 [K04010]
* si:dkey-175g6.2 (130191642): neurosecretory protein VGF [K25695]
* vgf (130211957): neurosecretory protein VGF [K25695]
* cckb (130195047): cholecystokinin [K05226]
* 130189497: uncharacterized protein LOC130189497 [K05226]
* 130213049: cholecystokinin-like isoform X1 [K05226]
* cckbrb (130208554): cholecystokinin receptor [K04194]
* cckbra (130204795): LOW QUALITY PROTEIN: cholecystokinin receptor-like [K04194]
* cckar (130211880): LOW QUALITY PROTEIN: cholecystokinin receptor type A [K04194]
* edn1 (130193765): endothelin-1 [K16366]
* edn2 (130193803): endothelin-2 [K16367]
* 130188015: endothelin-2 [K16367]
* edn3b (130199961): endothelin-3b [K05227]
* 130208434: endothelin-3 isoform X1 [K05227]
* ednraa (130190428): LOW QUALITY PROTEIN: endothelin receptor type Aa [K04197]
* 130209926: endothelin receptor type B-like [K04198]
* ednrba (130198564): endothelin receptor Ba [K04198]
* 130204343: endothelin receptor type B-like [K04198]
* gal (130194818): galanin peptides isoform X1 [K05244]
* spx (130200350): spexin prohormone 1 [K25694]
* 130213369: galanin receptor type 1-like [K04230]
* 130199925: galanin receptor type 1-like [K04230]
* galr2b (130188479): galanin receptor 2b [K04231]
* 130194958: galanin receptor 2a [K04231]
* ghrl (130208264): ghrelin/obestatin prepropeptide [K05254]
* ghsra (130201060): growth hormone secretagogue receptor a [K04284]
* kiss1rb (130196652): LOW QUALITY PROTEIN: KISS1 receptor b [K08374]
* pomca (130196468): proopiomelanocortin a isoform X1 [K05228]
* 130202533: pro-opiomelanocortin-like [K05228]
* mc2r (130205888): adrenocorticotropic hormone receptor [K04200]
* mc4r (130205963): melanocortin receptor 4 [K04202]
* mc5ra (130205885): LOW QUALITY PROTEIN: melanocortin 5a receptor [K04203]
* 130188610: growth hormone secretagogue receptor type 1-like [K05266]
* mlnr (130210848): growth hormone secretagogue receptor type 1 [K05266]
* nmu (130193928): neuromedin-U isoform X1 [K05249]
* nms (130200488): neuromedin-S [K25690]
* nmur1a (130194235): neuromedin-U receptor 1 [K05052]
* 130207198: neuropeptides capa receptor-like [K05052]
* nmur3 (130208636): neuromedin-U receptor 2 [K05052]
* npffl (130208976): pro-FMRFamide-related neuropeptide FF like [K05247]
* npvf (130196943): pro-FMRFamide-related neuropeptide VF [K25692]
* npffr1l2 (130196904): neuropeptide FF receptor 1 like 2 [K04240]
* npffr2a (130196539): neuropeptide FF receptor 2a [K08375]
* 130189784: neuropeptide FF receptor 2-like [K08375]
* 130212969: peptide YY-like [K05232]
* npy (130197464): pro-neuropeptide Y [K05232]
* pyya (130188162): peptide YY-A [K05233]
* pyyb (130204034): peptide YYb [K05233]
* npy8br (130196929): neuropeptide Y receptor Y8b [K04204]
* npy2r (130190205): neuropeptide Y receptor type 2 [K04205]
* npy2rl (130212228): neuropeptide Y receptor Y2, like [K04205]
* 130207329: neuropeptide Y receptor type 4-2-like [K04206]
* gpr83 (130190295): G-protein coupled receptor 83 [K04210]
* 130189266: neuropeptide B-like [K05267]
* npb (130189512): neuropeptide B [K05267]
* npbwr2b (130199083): neuropeptides B/W receptor type 2b [K08377]
* nts (130195994): neurotensin/neuromedin N [K05235]
* 130199724: neurotensin receptor type 1-like [K04211]
* 130197870: proenkephalin-A-like [K18832]
* pdyn (130199182): proenkephalin-B [K15840]
* pnoca (130192860): prepronociceptin [K25696]
* pnocb (130202679): prepronociceptin b [K25696]
* oprd1a (130194778): opioid receptor, delta 1a [K04213]
* oprd1b (130212888): opioid receptor, delta 1b [K04213]
* 130206143: delta-type opioid receptor-like [K04214]
* oprk1 (130198642): kappa-type opioid receptor [K04214]
* oprm1 (130207057): mu-type opioid receptor [K04215]
* oprl1 (130199082): nociceptin receptor [K04216]
* qrfp (130198419): uncharacterized protein qrfp [K25693]
* qrfprb (130203864): LOW QUALITY PROTEIN: pyroglutamylated RF-amide peptide receptor [K08378]
* hcrt (130188179): orexin [K05246]
* hcrtr2 (130207375): orexin receptor type 2 [K04239]
* 130197322: isotocin-neurophysin IT 1-like [K05243]
* oxtra (130208630): oxytocin receptor [K04229]
* 130208922: isotocin receptor-like [K04229]
* sst7 (130199465): cortistatin [K05238]
* sstr1b (130211829): somatostatin receptor type 1 [K04217]
* 130188923: somatostatin receptor type 2-like [K04218]
* 130203714: somatostatin receptor type 2-like [K04218]
* 130203997: somatostatin receptor type 5 [K04218]
* sstr3a (130189253): somatostatin receptor type 5 [K04219]
* sstr5 (130190268): somatostatin-like receptor F_48D10.1 [K04221]
* 130188530: somatostatin receptor type 5-like [K04221]
* tac1 (130192434): protachykinin-1 isoform X1 [K05239]
* tacr1a (130197295): tachykinin receptor 1a isoform X1 [K04222]
* tacr2 (130193205): substance-K receptor [K04223]
* tac3a (130200133): tachykinin-3a [K05240]
* 130191023: neuromedin-K receptor-like [K04224]
* tacr3l (130189670): tachykinin receptor 3-like [K04224]
* 130199343: urotensin-2-like [K05248]
* uts2d (130193522): urotensin 2 domain containing [K24267]
* uts2r1 (130203607): urotensin-2 receptor [K04241]
* 130203832: urotensin-2 receptor [K04241]
* uts2r3 (130212605): urotensin-2 receptor [K04241]
* avp (130196797): vasopressin-neurophysin 2-copeptin [K05242]
* avpr1aa (130195242): arginine vasopressin receptor 1Aa [K04226]
* 130200564: arg8-vasotocin receptor-like [K04226]
* avpr2b.1 (130208304): LOW QUALITY PROTEIN: vasopressin V2 receptor [K04228]
* 130199295: vasopressin V2 receptor-like isoform X1 [K04228]
* 130199777: vasopressin V2 receptor-like isoform X1 [K04228]
* f2 (130204479): prothrombin [K01313; EC 3.4.21.5]
* 130197243: granzyme A-like [K01352; EC 3.4.21.78]
* plg (130202264): plasminogen isoform X1 [K01315; EC 3.4.21.7]
* 130189723: kallikrein-8-like [K01312; EC 3.4.21.4]
* 130200070: trypsin I-P1-like [K01312; EC 3.4.21.4]
* 130212875: trypsin-2-like [K01312; EC 3.4.21.4]
* 130212876: trypsin-like [K01312; EC 3.4.21.4]
* 130212877: trypsin-2-like [K01312; EC 3.4.21.4]
* 130212878: trypsin-1 [K01312; EC 3.4.21.4]
* 130212879: trypsin-1-like [K01312; EC 3.4.21.4]
* 130213337: trypsin-3 isoform X1 [K01312; EC 3.4.21.4]
* 130213338: trypsin-3-like [K01312; EC 3.4.21.4]
* 130197943: trypsin-like [K01312; EC 3.4.21.4]
* zmp:0000001088 (130199659): trypsin [K01312; EC 3.4.21.4]
* f2r (130196181): proteinase-activated receptor 1 [K03914]
* 130205260: proteinase-activated receptor 1-like [K03914]
* f2rl1.1 (130205273): coagulation factor II (thrombin) receptor-like 1, tandem duplicate 1 isoform X1 [K04234]
* 130205413: proteinase-activated receptor 2-like [K04234]
* f2rl2 (130196182): proteinase-activated receptor 3 [K04235]
* 130205229: proteinase-activated receptor 3 [K04235]
* prlh2 (130206253): prolactin releasing hormone 2 [K05269]
* prlhr2a (130196801): prolactin releasing hormone receptor 2a [K04314]
* 130205768: prolactin-releasing peptide receptor-like [K04314]
* prlh2r (130201576): prolactin releasing hormone 2 receptor [K04314]
* pmchl (130205000): pro-melanin-concentrating hormone, like [K05229]
* mchr1a (130189893): melanin-concentrating hormone receptor 1 [K04320]
* cga (130201476): glycoprotein hormones alpha chain [K08522]
* fshr (130203375): follicle-stimulating hormone receptor [K04247]
* lhb (130207029): lutropin subunit beta [K08521]
* lhcgr (130206984): lutropin-choriogonadotropic hormone receptor [K04248]
* 130192763: gonadotropin subunit beta-1-like [K05251]
* tshba (130208578): thyroid stimulating hormone subunit beta a [K05251]
* 130199390: thyrotropin subunit beta-like [K05251]
* gpha2 (130212140): glycoprotein hormone alpha-2 [K25483]
* gphb5 (130201466): LOW QUALITY PROTEIN: glycoprotein hormone beta-5 [K25484]
* 130211989: glycoprotein hormone beta-5-like [K25484]
* tshr (130202392): thyrotropin receptor [K04249]
* 130205294: thyrotropin receptor-like [K04249]
* 130190363: prostaglandin E2 receptor EP1 subtype-like [K04258]
* ptger1c (130188570): prostaglandin E receptor 1c (subtype EP1) [K04258]
* 130188773: prostaglandin E2 receptor EP1 subtype-like [K04258]
* ptger2a (130204490): prostaglandin E receptor 2a (subtype EP2) [K04259]
* ptger3 (130193659): prostaglandin E2 receptor EP3 subtype isoform X1 [K04260]
* ptger4a (130196630): prostaglandin E receptor 4 (subtype EP4) a [K04261]
* 130194407: prostaglandin E2 receptor EP4 subtype-like [K04261]
* ptger4c (130198415): prostaglandin E receptor 4 (subtype EP4) c [K04261]
* 130205150: prostaglandin E2 receptor EP4 subtype-like [K04261]
* ptgfr (130193478): prostaglandin F2-alpha receptor [K04262]
* ptgir (130210792): prostacyclin receptor isoform X1 [K04263]
* tbxa2r (130194210): thromboxane A2 receptor [K04264]
* 130200028: adenosine receptor A3-like [K04265]
* adora1b (130200069): LOW QUALITY PROTEIN: adenosine receptor A1b [K04265]
* 130208020: adenosine receptor A1-like [K04265]
* 130208221: adenosine receptor A1-like [K04265]
* 130208942: adenosine receptor A1-like [K04265]
* adora2aa (130196803): adenosine A2a receptor a [K04266]
* adora2ab (130205558): adenosine A2a receptor b [K04266]
* adora2b (130191739): adenosine receptor A2b [K04267]
* 130211338: LOW QUALITY PROTEIN: P2Y purinoceptor 2-like [K04269]
* 130195633: succinate receptor 1-like [K04270]
* 130200086: P2Y purinoceptor 1-like [K04270]
* 130208530: P2Y purinoceptor 1-like [K04270]
* p2ry1 (130210292): P2Y purinoceptor 1 [K04270]
* 130198932: P2Y purinoceptor 1-like [K04270]
* p2ry4 (130209532): P2Y purinoceptor 4 isoform X1 [K04271]
* si:dkey-6n21.13 (130212009): P2Y purinoceptor 3 [K04271]
* 130211091: P2Y purinoceptor 3 isoform X1 [K04272]
* 130191682: lysophosphatidic acid receptor 6-like [K04273]
* 130191683: lysophosphatidic acid receptor 6-like [K04273]
* lpar6a (130210568): lysophosphatidic acid receptor 6a [K04273]
* si:dkey-3k24.8 (130212173): lysophosphatidic acid receptor 6 [K04273]
* 130210505: P2Y purinoceptor 14-like isoform X1 [K04299]
* p2ry8 (130205676): P2Y purinoceptor 8 [K08386]
* 130210765: P2Y purinoceptor 12-like isoform X1 [K08388]
* 130210828: P2Y purinoceptor 13-like [K08388]
* 130201746: cannabinoid receptor type 1B-like [K04277]
* cnr1 (130202553): cannabinoid receptor 1 [K04277]
* cnr2 (130212559): cannabinoid receptor 2 [K04278]
* ptafr (130201591): platelet-activating factor receptor [K04279]
* gnrh3 (130207179): gonadotropin-releasing hormone 3 [K05252]
* gnrh2 (130208471): progonadoliberin-2 [K05252]
* 130197161: gonadotropin-releasing hormone II receptor-like [K04280]
* 130192542: putative gonadotropin-releasing hormone II receptor [K04280]
* gnrhr4 (130194991): gonadotropin releasing hormone receptor 4 [K04280]
* 130213172: gonadotropin-releasing hormone II receptor-like [K04280]
* trh (130199808): pro-thyrotropin-releasing hormone [K05253]
* trhrb (130194059): thyrotropin-releasing hormone receptor b [K04282]
* trhr2 (130195227): thyrotropin releasing hormone receptor 2 [K04282]
* trhra (130213047): thyrotropin-releasing hormone receptor [K04282]
* 130199776: thyrotropin-releasing hormone receptor [K04282]
* mtnr1aa (130190618): melatonin receptor type 1A-A [K04285]
* mtnr1bb (130191991): melatonin receptor type 1B-B [K04286]
* lpar1 (130205471): lysophosphatidic acid receptor 1 [K04289]
* lpar2b (130190433): lysophosphatidic acid receptor 2b [K04291]
* lpar2a (130188840): lysophosphatidic acid receptor 2a [K04291]
* lpar3 (130194213): lysophosphatidic acid receptor 3 isoform X1 [K04294]
* 130200055: P2Y purinoceptor 1 [K04275]
* lpar4 (130210042): lysophosphatidic acid receptor 4 [K04275]
* lpar5b (130210707): lysophosphatidic acid receptor 5b [K04275]
* s1pr1 (130193894): sphingosine 1-phosphate receptor 1 [K04288]
* s1pr2 (130189273): sphingosine 1-phosphate receptor 2 [K04292]
* 130205467: sphingosine 1-phosphate receptor 3 [K04290]
* s1pr4 (130191592): sphingosine 1-phosphate receptor 4 [K04293]
* s1pr5a (130188681): sphingosine 1-phosphate receptor 5a [K04295]
* s1pr5b (130190091): sphingosine 1-phosphate receptor 5b [K04295]
* 130192755: leukotriene B4 receptor 1-like [K04296]
* 130192925: leukotriene B4 receptor 1-like [K04296]
* ltb4r2b (130198380): leukotriene B4 receptor 2b [K04297]
* rln3b (130190666): relaxin-3b [K22000]
* rln3a (130189030): relaxin-3a [K22000]
* rln1 (130204938): prorelaxin H1 [K22000]
* insl5a (130193565): insulin-like 5a [K22001]
* insl3 (130198417): insulin-like 3 (Leydig cell) [K22001]
* rxfp1 (130210036): relaxin receptor 1 [K04306]
* rxfp2a (130191657): relaxin receptor 2a [K04307]
* 130192952: relaxin-3 receptor 1-like [K08397]
* rxfp3.3a1 (130193276): relaxin-3 receptor 1 [K08397]
* rxfp3.2b (130193481): relaxin family peptide receptor 3.2b [K08397]
* 130195275: relaxin-3 receptor 1-like [K08397]
* rxfp3 (130205522): relaxin-3 receptor 1 [K08397]
* 130209593: cysteinyl leukotriene receptor 1-like [K04322]
* 130212229: cysteinyl leukotriene receptor 2-like isoform X1 [K04322]
* 130212234: LOW QUALITY PROTEIN: cysteinyl leukotriene receptor 2-like [K04322]
* calca (130192909): calcitonin/calcitonin-related polypeptide, alpha [K12332]
* 130195642: calcitonin-1-like isoform X1 [K12332]
* adma (130193213): adrenomedullin a isoform X1 [K12333]
* admb (130195990): pro-adrenomedullin [K12333]
* adm2b (130195441): protein ADM2 [K25343]
* adm2a (130200696): protein ADM2a [K25343]
* 130200802: calcitonin gene-related peptide 1 [K08039]
* calcr (130196434): LOW QUALITY PROTEIN: calcitonin gene-related peptide type 1 receptor [K04576]
* calcrla (130200197): calcitonin gene-related peptide type 1 receptor [K04577]
* 130204402: calcitonin gene-related peptide type 1 receptor-like [K04577]
* calcrl2 (130199762): calcitonin gene-related peptide type 1 receptor [K04577]
* 130190943: corticoliberin-like [K05256]
* crhb (130206549): corticotropin releasing hormone b [K05256]
* ucn1 (130202782): urotensin 1 [K23142]
* ucn3l (130200439): urocortin 3, like [K05257]
* 130209005: urocortin-2-like [K05257]
* 130203758: corticotropin-releasing factor receptor 1 isoform X1 [K04578]
* 130204653: pro-glucagon-like [K05259]
* gcgb (130204986): glucagon b [K05259]
* gcgrb (130190728): glucagon receptor isoform X1 [K04583]
* gcgra (130189081): glucagon receptor [K04583]
* ghrh (130208615): somatoliberin [K05260]
* ghrhrl (130193893): growth hormone releasing hormone receptor, like [K04584]
* pth2 (130201231): tuberoinfundibular peptide of 39 residues [K23143]
* pth3r (130203819): parathyroid hormone 3 receptor [K04585]
* pth1r (130198531): parathyroid hormone/parathyroid hormone-related peptide receptor [K04585]
* pth2ra (130201379): parathyroid hormone 2 receptor a [K04586]
* adcyap1a (130206168): adenylate cyclase activating polypeptide 1a isoform X1 [K05262]
* adcyap1b (130198640): adenylate cyclase activating polypeptide 1b [K05262]
* adcyap1r1b (130193633): pituitary adenylate cyclase-activating polypeptide type I receptor [K04587]
* sctr (130204255): secretin receptor [K04588]
* 130194323: pituitary adenylate cyclase-activating polypeptide type I receptor-like isoform X1 [K04589]
* vipr1b (130206214): vasoactive intestinal polypeptide receptor 1b [K04589]
* 130197639: vasoactive intestinal polypeptide receptor-like isoform X1 [K04589]
* 130206371: vasoactive intestinal polypeptide receptor 2-like [K04590]
* vipr2 (130198376): vasoactive intestinal polypeptide receptor 2 [K04590]
* grm1b (130201693): metabotropic glutamate receptor 1b [K04603]
* grm1a (130203014): metabotropic glutamate receptor 1 [K04603]
* grm2a (130208531): glutamate receptor, metabotropic 2a [K04605]
* grm3 (130195209): metabotropic glutamate receptor 3 [K04606]
* 130208954: metabotropic glutamate receptor 4-like [K04607]
* 130199669: metabotropic glutamate receptor 4-like isoform X1 [K04607]
* grm5a (130189816): glutamate receptor, metabotropic 5a [K04604]
* grm5b (130211083): metabotropic glutamate receptor 5b [K04604]
* grm6b (130208562): glutamate receptor, metabotropic 6b [K04608]
* grm7 (130199224): metabotropic glutamate receptor 7 [K04609]
* 130194729: metabotropic glutamate receptor 8-like [K04610]
* grm8a (130200237): glutamate receptor, metabotropic 8a isoform X1 [K04610]
* gabbr1a (130187915): LOW QUALITY PROTEIN: gamma-aminobutyric acid type B receptor subunit 1 [K04615]
* gabbr2 (130195971): gamma-aminobutyric acid type B receptor subunit 2 [K04615]
* gpr156 (130208000): probable G-protein coupled receptor 156 isoform X1 [K04617]
* paqr6 (130213220): membrane progestin receptor delta [K26169]
* paqr9 (130212071): membrane progestin receptor epsilon [K26170]
* grin1b (130196759): glutamate receptor ionotropic, NMDA 1b [K05208]
* grin1a (130205250): glutamate receptor ionotropic, NMDA 1a isoform X1 [K05208]
* grin2aa (130188472): glutamate receptor ionotropic, NMDA 2A [K05209]
* grin2bb (130190785): glutamate receptor, ionotropic, N-methyl D-aspartate 2B, genome duplicate b [K05210]
* grin2ca (130188372): LOW QUALITY PROTEIN: glutamate receptor, ionotropic, N-methyl D-aspartate 2Ca [K05211]
* 130203551: glutamate receptor ionotropic, NMDA 2C-like [K05211]
* grin2db (130213250): glutamate receptor ionotropic, NMDA 2D [K05212]
* grin2da (130201492): glutamate receptor ionotropic, NMDA 2D [K05212]
* grin3a (130205675): glutamate receptor ionotropic, NMDA 3A [K05213]
* grin3ba (130201691): glutamate receptor ionotropic, NMDA 3B [K05214]
* gabra3 (130191704): gamma-aminobutyric acid receptor subunit alpha-2 [K05175]
* gabra5 (130193494): gamma-aminobutyric acid receptor subunit alpha-5 [K05175]
* 130209916: gamma-aminobutyric acid receptor subunit alpha-2 [K05175]
* gabra4 (130209992): gamma-aminobutyric acid receptor subunit alpha-4 [K05175]
* gabra6a (130210154): gamma-aminobutyric acid receptor subunit alpha-6a [K05175]
* 130204432: gamma-aminobutyric acid receptor subunit alpha-5-like [K05175]
* gabra1 (130212194): gamma-aminobutyric acid receptor subunit alpha-1 isoform X1 [K05175]
* gabra6b (130212224): gamma-aminobutyric acid receptor subunit alpha-6 [K05175]
* gabrb2a (130209336): gamma-aminobutyric acid receptor subunit beta-2a [K05181]
* 130204431: gamma-aminobutyric acid receptor subunit beta-3-like [K05181]
* 130212186: gamma-aminobutyric acid receptor subunit beta-2-like [K05181]
* 130199843: gamma-aminobutyric acid receptor subunit delta-like [K05184]
* 130204581: gamma-aminobutyric acid receptor subunit gamma-3 isoform X1 [K05186]
* gabrg2 (130212204): gamma-aminobutyric acid receptor subunit gamma-2 isoform X1 [K05186]
* gabrzb (130207172): gamma-aminobutyric acid receptor subunit pi [K05189]
* gabrp (130209667): gamma-aminobutyric acid receptor subunit pi [K05189]
* gabrr3a (130190633): gamma-aminobutyric acid receptor subunit rho-3a [K05190]
* 130206612: gamma-aminobutyric acid receptor subunit rho-3 [K05190]
* 130201596: gamma-aminobutyric acid receptor subunit rho-2-like [K05190]
* 130202038: gamma-aminobutyric acid receptor subunit rho-1-like [K05190]
* 130202401: gamma-aminobutyric acid receptor subunit rho-2-like [K05190]
* gabrb4 (130212586): gamma-aminobutyric acid receptor subunit beta-4 [K05192]
* 130204308: ly6/PLAUR domain-containing protein 6-like isoform X1 [K25367]
* 130207049: acetylcholine receptor subunit alpha [K04803]
* 130208873: acetylcholine receptor subunit alpha-like [K04803]
* chrna2b (130202130): neuronal acetylcholine receptor subunit alpha-2 isoform X1 [K04804]
* 130192201: neuronal acetylcholine receptor subunit alpha-3-like [K04805]
* chrna4b (130200002): neuronal acetylcholine receptor subunit alpha-4b isoform X1 [K04806]
* chrna5 (130192206): neuronal acetylcholine receptor subunit alpha-5 [K04807]
* chrna6 (130190281): neuronal acetylcholine receptor subunit alpha-6 [K04808]
* 130209512: neuronal acetylcholine receptor subunit alpha-3-like [K04808]
* 130192291: neuronal acetylcholine receptor subunit alpha-7-like [K04809]
* chrna11 (130194011): cholinergic receptor, nicotinic, alpha 11 [K04809]
* 130212777: neuronal acetylcholine receptor subunit alpha-7-like isoform X1 [K04809]
* 130209805: neuronal acetylcholine receptor subunit alpha-7-like [K04809]
* chrna9a (130190138): neuronal acetylcholine receptor subunit alpha-9-I [K04810]
* 130209639: neuronal acetylcholine receptor subunit alpha-9-II [K04810]
* 130191097: neuronal acetylcholine receptor subunit alpha-9 [K04811]
* 130210803: LOW QUALITY PROTEIN: neuronal acetylcholine receptor subunit alpha-9-like [K04811]
* chrnb1 (130211608): acetylcholine receptor subunit beta isoform X1 [K04812]
* chrnb1l (130212154): cholinergic receptor, nicotinic, beta 1 (muscle) like [K04812]
* chrnb5a (130190638): neuronal acetylcholine receptor subunit beta-2 [K04813]
* chrnb2 (130213381): neuronal acetylcholine receptor subunit beta-2 [K04813]
* 130189706: neuronal acetylcholine receptor subunit non-alpha-3-like [K04814]
* 130209806: neuronal acetylcholine receptor subunit non-alpha-3-like [K04814]
* chrnb4 (130192972): neuronal acetylcholine receptor subunit beta-4 isoform X1 [K04815]
* chrnd (130206541): acetylcholine receptor subunit delta [K04816]
* chrne (130189496): acetylcholine receptor subunit epsilon [K04817]
* chrng (130198135): acetylcholine receptor subunit gamma [K04818]
* p2rx1 (130210473): P2X purinoceptor 1 isoform X1 [K05215]
* p2rx2 (130196935): P2X purinoceptor 2 [K05216]
* 130189464: P2X purinoceptor 3-like [K05217]
* 130189868: P2X purinoceptor 3-like [K05217]
* p2rx3a (130209836): P2X purinoceptor 3a [K05217]
* p2rx5 (130189913): P2X purinoceptor 5 [K05219]
* 130211173: P2X purinoceptor 5-like [K05219]
* p2rx7 (130197297): P2X purinoceptor 7 [K05220]
* gria1a (130209391): LOW QUALITY PROTEIN: glutamate receptor 1a [K05197]
* 130189966: glutamate receptor 2-like isoform X1 [K05198]
* gria2b (130209622): glutamate receptor 2b isoform X1 [K05198]
* gria3a (130191886): glutamate receptor 3a isoform X1 [K05199]
* 130210077: glutamate receptor 3-like [K05199]
* gria4b (130191817): glutamate receptor 4b isoform X1 [K05200]
* gria4a (130211084): glutamate receptor 4a [K05200]
* grik1a (130191839): glutamate receptor ionotropic, kainate 1 [K05201]
* 130211103: glutamate receptor ionotropic, kainate 1 isoform X1 [K05201]
* grik2 (130206473): glutamate receptor ionotropic, kainate 2 isoform X1 [K05202]
* 130202784: glutamate receptor ionotropic, kainate 2-like isoform X1 [K05202]
* grik3 (130213056): glutamate receptor ionotropic, kainate 3 [K05203]
* 130211331: glutamate receptor ionotropic, kainate 4-like [K05204]
* grik5 (130213266): glutamate receptor ionotropic, kainate 5 [K05205]
* grid1a (130207288): glutamate receptor ionotropic, delta-1 [K05206]
* grid2 (130196501): glutamate receptor ionotropic, delta-2 [K05207]
* glra1 (130209334): glycine receptor subunit alphaZ1 [K05193]
* glra2 (130208702): glycine receptor subunit alpha-2 [K05194]
* 130190634: glycine receptor subunit beta-like [K05196]
* glrbb (130209781): glycine receptor, beta b isoform X1 [K05196]
* trpv1 (130213034): transient receptor potential cation channel subfamily V member 1 isoform X1 [K05222]
* tspo (130208396): LOW QUALITY PROTEIN: translocator protein [K05770]
* 130191540: glucocorticoid receptor-like [K05771]
* nr3c1 (130210204): glucocorticoid receptor isoform X1 [K05771]
* smtla (130210864): somatolactin alpha [K05438]
* ghra (130196253): growth hormone receptor a isoform X1 [K05080]
* 130204602: growth hormone receptor [K05080]
* ghrb (130205120): growth hormone receptor b isoform X1 [K05080]
* 130190476: thyroid hormone receptor alpha [K05547]
* 130203176: thyroid hormone receptor alpha-like [K05547]
* thrb (130197798): thyroid hormone receptor beta isoform X1 [K08362]
* lepr (130194288): leptin receptor [K05062]
* prl (130190475): prolactin [K05439]
* prl2 (130194956): LOW QUALITY PROTEIN: prolactin 2 [K05439]
* pgrmc1 (130191898): membrane-associated progesterone receptor component 1 [K17278]
* pgrmc2 (130200962): membrane-associated progesterone receptor component 2 [K17278]
* tmem97 (130210387): sigma intracellular receptor 2 [K26171]

Compounds on the reference map, across all species
ATP; ADP; UDP; L-Glutamate; Glycine; L-Aspartate; UTP; beta-Alanine; Adenosine; Taurine; 4-Aminobutanoate; Histamine; Tryptamine; Progesterone; Tyramine; L-Cysteate; L-Noradrenaline; Prostaglandin E2; Prostaglandin F2alpha; 1-Acyl-sn-glycerol 3-phosphate; Prostaglandin D2; Cortisol; Serotonin; L-Adrenaline; Sphinganine 1-phosphate; Prostaglandin I2; Morphine; Melatonin; Thyroxine; Acetylcholine; Leukotriene B4; Leukotriene C4; Thromboxane A2; Triiodothyronine; Dopamine; Octopamine; 2-Acetyl-1-alkyl-sn-glycero-3-phosphocholine; Porphyrin; Leukotriene D4; Leukotriene E4; Sphingosine 1-phosphate; Lipoxin A4; Calcitonin; Anandamide; N-Acetylaspartylglutamate; N-Arachidonyldopamine; N-Oleoyldopamine; 2-Arachidonoylglycerol; Endomorphin-1; Endomorphin-2; Bombesin; L-Homocysteic acid; Palmitoylethanolamide
